# Predicted complex ANXA5-E2F8-OR1M1
Organism: Homo sapiens
Complex Portal accession: CPX-14879

Components:
- E2F8 (Transcription factor E2F8, UniProt A0AVK6)
- ANXA5 (Annexin A5, UniProt P08758)
- OR1M1 (Olfactory receptor 1M1, UniProt Q8NGA1)

hu.MAP: huMAP3_14084.1
Evidence: machine learning method evidence used in automatic assertion (ECO:0008004)